A KEGG organism pathway
Organism: Microbacterium arborescens (Prokaryotes > Bacteria > Actinomycetota > Microbacterium)
Genes are placed on KEGG's reference pathway by orthology. The organism may not use every step.

[Reactions]
- D-Glucose 1-phosphate => dTDP-glucose. dTTP + D-Glucose 1-phosphate <=> Diphosphate + dTDP-glucose (R02328, EC 2.7.7.24). Catalysed by glucose-1-phosphate thymidylyltransferase: rfbA (QUC20_12150).
- dTDP-glucose => dTDP-4-oxo-6-deoxy-D-glucose. dTDP-glucose <=> dTDP-4-oxo-6-deoxy-D-glucose + H2O (R06513, EC 4.2.1.46). Catalysed by dTDP-glucose 4,6-dehydratase: rfbB (QUC20_12155).

This pathway is Acarbose and validamycin biosynthesis - Microbacterium arborescens.
KEGG pathway mark00525
Class: Metabolism > Biosynthesis of other secondary metabolites
